MapMan bin: Cellular respiration > oxidative phosphorylation > ATP synthase complex > peripheral MF1 subcomplex > subunit beta
Species: Calamus simplicifolius
Database: MapMan bin assignment (PLAZA 5.0)
Identifier: 2.4.6.2.2
Parent bin: Cellular respiration > oxidative phosphorylation > ATP synthase complex > peripheral MF1 subcomplex

Genes assigned to this bin (3):
- CALSI_Maker00042082
- CALSI_Maker00049486
- CALSI_Maker00050256
